MapMan bin: Cell wall > cutin and suberin > cuticular lipid formation > alkane-forming pathway > CER1-CER3 alkane-forming complex
Species: Galdieria sulphuraria
Database: MapMan bin assignment (Mercator4 X4, Ensembl Plants 39)
Identifier: 21.9.1.7.1
Parent bin: Cell wall > cutin and suberin > cuticular lipid formation > alkane-forming pathway
Child terms with annotated genes: Cell wall > cutin and suberin > cuticular lipid formation > alkane-forming pathway > CER1-CER3 alkane-forming complex > Cyt-b5 component (3)

Cell wall > cutin and suberin > cuticular lipid formation > alkane-forming pathway > CER1-CER3 alkane-forming complex > Cyt-b5 component (3):
Gasu_16090 Gasu_26460 Gasu_17700
